Organism: Cucumis sativus
Source: MapMan bin assignment (MapMan store resource 536)

Genes assigned to this bin (3):
- csav3_1g029260
- csav3_4g014730
- csav3_7g007100

MapMan bin: Clade-specific metabolism > Brassicaceae > glucosinolate biosynthesis > gamma-glutamyl peptidase
Identifier: 30.1.1.7
Parent bin: Clade-specific metabolism > Brassicaceae > glucosinolate biosynthesis
